Lipoprotein biosynthesis (N-acyl transfer) in Actinobaculum massiliense ACS-171-V-Col2

Class: Protein modification. Proteins placed by automatic annotation (unreviewed entries).

Member: apolipoprotein N-acyltransferase (EC 2.3.1.269). Genes: lnt (HMPREF9233_01582, K9EZG7)
  N-terminal S-1,2-diacyl-sn-glyceryl-L-cysteinyl-[lipoprotein] + a glycerophospholipid = N-acyl-S-1,2-diacyl-sn-glyceryl-L-cysteinyl-[lipoprotein] + a 2-acyl-sn-glycero-3-phospholipid + H(+) [RHEA:48228]
